A KEGG organism pathway
Organism: Boleophthalmus pectinirostris (great blue-spotted mudskipper) (Eukaryotes > Animals > Fishes > other Teleostei)
Projected from a reference pathway through KEGG orthologs, so not all of it need apply to this organism.

## Interactions and regulation (reference wiring, genes placed by orthology)
* sec13/sec31a/sec31b binds sec24b group (sec24b, sec24d, sec24c, sec24a) and sar1b/sar1ab.
* preb/110158268 [PREB] activates sar1b/sar1ab.
* ero1b/110173249 [ERO1L] activates p4hb group (p4hb, pdia4, pdia6, txndc5).
* bcap31 binds the complex of ssr1 group (ssr1, ssr2, ssr3, ssr4, 110171294 [SSR1]) + sec61b group (sec61b, sec61g, 110168378 [SEC61A], 110171115 [SEC61A]).
* svip inhibits ubxn1 group (ubxn1, ubxn4, ubxn6, nsfl1c) and nploc4.
* svip binds vcp/110166123 [VCP].
* ubxn1 group binds vcp/110166123 [VCP].
* nploc4 binds vcp/110166123 [VCP] and ufd1l.
* eif2ak3 activates eif2s1b by phosphorylation.
* eif2ak3 activates nfe2l2a.
* eif2s1b activates atf4a.
* atf4a activates ddit3.
* ddit3 inhibits bcl2b.
* nfe2l2a activates ddit3.
* atf6/atf6b activates ddit3.
* ern1/ern2 activates traf2b/traf2a/110157567 [TRAF2] and xbp1.
* traf2b/traf2a/110157567 [TRAF2] activates map3k5/si:ch211-1i11.3.
* map3k5/si:ch211-1i11.3 activates map2k7.
* map2k7 activates mapk8a group (mapk8a, mapk9, mapk8b, mapk10).
* xbp1 activates ddit3.
* bcl2b inhibits bax group (bax, 110160566 [BAX], 110164773 [BAX], zgc:153993).
* bax group activates capn1 group (capn1, capn8, zgc:136872, 110157214 [CAPN1], 110156974 [CAPN2], 110166012 [CAPN2]).

## Genes
* ost4 (110173945): dolichyl-diphosphooligosaccharide---protein glycosyltransferase subunit 4 [K00730]
* mogs (110165316): mannosyl-oligosaccharide glucosidase [K01228; EC 3.2.1.106]
* man1a2 (110156066): mannosyl-oligosaccharide 1,2-alpha-mannosidase IB [K01230; EC 3.2.1.113]
* man1a1 (110166909): mannosyl-oligosaccharide 1,2-alpha-mannosidase IA [K01230; EC 3.2.1.113]
* 110174250: mannosyl-oligosaccharide 1,2-alpha-mannosidase IA-like [K01230; EC 3.2.1.113]
* zgc:136872 (110155378): LOW QUALITY PROTEIN: calpain-8-like [K01367; EC 3.4.22.52]
* 110157214: calpain-1 catalytic subunit-like [K01367; EC 3.4.22.52]
* capn1 (110170755): calpain-1 catalytic subunit-like [K01367; EC 3.4.22.52]
* ngly1 (110153760): peptide-N(4)-(N-acetyl-beta- glucosaminyl)asparagine amidase [K01456; EC 3.5.1.52]
* 110160566: apoptosis regulator BAX-like [K02159]
* 110164773: apoptosis regulator BAX-like [K02159]
* bax (110167787): apoptosis regulator BAX [K02159]
* zgc:153993 (110174516): apoptosis regulator BAX-like [K02159]
* bcl2b (110157967): apoptosis regulator Bcl-2 [K02161]
* skp1 (110153983): S-phase kinase-associated protein 1 [K03094]
* 110157567: TNF receptor-associated factor 2-like [K03173; EC 2.3.2.27]
* traf2b (110160661): TNF receptor-associated factor 2-like [K03173; EC 2.3.2.27]
* traf2a (110162182): LOW QUALITY PROTEIN: TNF receptor-associated factor 2-like [K03173; EC 2.3.2.27]
* eif2s1b (110164271): translation initiation factor 2 subunit 1 [K03237]
* hspa1b (110164814): heat shock 70 kDa protein [K03283]
* 110167552: heat shock 70 kDa protein 1-like [K03283]
* 110167569: heat shock 70 kDa protein 1-like [K03283]
* 110167641: heat shock 70 kDa protein 1 isoform X1 [K03283]
* 110167858: heat shock 70 kDa protein 1-like [K03283]
* 110167859: heat shock 70 kDa protein 1-like [K03283]
* 110167860: heat shock 70 kDa protein 1-like [K03283]
* 110167861: heat shock 70 kDa protein 1-like [K03283]
* 110167862: heat shock 70 kDa protein 1-like [K03283]
* 110169090: heat shock cognate 71 kDa protein [K03283]
* 110169093: heat shock cognate 71 kDa protein [K03283]
* hsc70 (110171804): heat shock cognate 71 kDa protein-like [K03283]
* cul1 (110158319): cullin-1 [K03347]
* 110156974: calpain-2 catalytic subunit-like [K03853; EC 3.4.22.53]
* capn8 (110156975): calpain-2 catalytic subunit-like [K03853; EC 3.4.22.53]
* 110166012: calpain-2 catalytic subunit-like [K03853; EC 3.4.22.53]
* rbx1 (110162377): E3 ubiquitin-protein ligase RBX1 [K03868; EC 2.3.2.32]
* hsp90ab1 (110164274): heat shock protein HSP 90-beta [K04079]
* hsp90aa1.2 (110168260): heat shock protein HSP 90-alpha [K04079]
* hsp90aa1.1 (110168291): heat shock protein HSP 90-alpha 1 [K04079]
* atf4a (110157776): cyclic AMP-dependent transcription factor ATF-4-like [K04374]
* map3k5 (110172206): mitogen-activated protein kinase kinase kinase 5 [K04426; EC 2.7.11.25]
* si:ch211-1i11.3 (110174291): mitogen-activated protein kinase kinase kinase 5-like [K04426; EC 2.7.11.25]
* map2k7 (110166191): dual specificity mitogen-activated protein kinase kinase 7 isoform X1 [K04431; EC 2.7.12.2]
* mapk8a (110157114): mitogen-activated protein kinase 8-like isoform X1 [K04440; EC 2.7.11.24]
* mapk9 (110157667): mitogen-activated protein kinase 9-like isoform X1 [K04440; EC 2.7.11.24]
* mapk8b (110159805): mitogen-activated protein kinase 8 [K04440; EC 2.7.11.24]
* mapk10 (110160610): mitogen-activated protein kinase 10 [K04440; EC 2.7.11.24]
* ddit3 (110154550): DNA damage-inducible transcript 3 [K04452]
* ubqln4 (110167492): ubiquilin [K04523]
* ube2j2 (110165709): ubiquitin-conjugating enzyme E2 J2 [K04554; EC 2.3.2.23]
* ube2g2 (110162055): ubiquitin-conjugating enzyme E2 G2 isoform X1 [K04555; EC 2.3.2.23]
* prkn (110168027): E3 ubiquitin-protein ligase parkin [K04556; EC 2.3.2.31]
* ssr4 (110164728): translocon-associated protein subunit delta [K04571]
* ganabb (110158892): neutral alpha-glucosidase AB isoform X1 [K05546; EC 3.2.1.207]
* nfe2l2a (110166581): nuclear factor erythroid 2-related factor 2 [K05638]
* ube2d2 (110153911): ubiquitin-conjugating enzyme E2 D2 [K06689; EC 2.3.2.23]
* 110157313: ubiquitin-conjugating enzyme E2 2-like [K06689; EC 2.3.2.23]
* 110165506: ubiquitin-conjugating enzyme E2-17 kDa-like [K06689; EC 2.3.2.23]
* ube2d4 (110169809): ubiquitin-conjugating enzyme E2 D4 [K06689; EC 2.3.2.23]
* stt3a (110165010): dolichyl-diphosphooligosaccharide--protein glycosyltransferase subunit STT3A [K07151; EC 2.4.99.18]
* 110167210: dolichyl-diphosphooligosaccharide--protein glycosyltransferase subunit STT3B [K07151; EC 2.4.99.18]
* stt3b (110171602): dolichyl-diphosphooligosaccharide--protein glycosyltransferase subunit STT3B-like [K07151; EC 2.4.99.18]
* sec61g (110161010): protein transport protein Sec61 subunit gamma [K07342]
* mbtps2 (110161280): membrane-bound transcription factor site-2 protease [K07765; EC 3.4.24.85]
* sar1b (110165640): GTP-binding protein SAR1a [K07953; EC 3.6.5.-]
* sar1ab (110173618): GTP-binding protein SAR1b-like [K07953; EC 3.6.5.-]
* canx (110165500): calnexin-like [K08054]
* pdia3 (110160306): protein disulfide-isomerase A3 [K08056; EC 5.3.4.1]
* 110170155: protein disulfide-isomerase A3-like [K08056; EC 5.3.4.1]
* calr (110160209): calreticulin-like [K08057]
* calr3b (110164082): calreticulin-like isoform X1 [K08057]
* 110159334: protein kinase C substrate 80K-H [K08288]
* prkcsh (110166392): protein kinase C substrate 80K-H [K08288]
* mbtps1 (110169296): membrane-bound transcription factor site-1 protease [K08653; EC 3.4.21.112]
* ern1 (110166443): serine\/threonine-protein kinase\/endoribonuclease IRE1 [K08852; EC 2.7.11.1, 3.1.26.-]
* ern2 (110167591): serine\/threonine-protein kinase\/endoribonuclease IRE1-like [K08852; EC 2.7.11.1, 3.1.26.-]
* eif2ak3 (110157424): eukaryotic translation initiation factor 2-alpha kinase 3 [K08860; EC 2.7.11.1]
* xbp1 (110172081): X box-binding protein 1 [K09027]
* atf6b (110160837): cyclic AMP-dependent transcription factor ATF-6 beta [K09049]
* atf6 (110167827): cyclic AMP-dependent transcription factor ATF-6 alpha [K09054]
* sec61b (110171691): protein transport protein Sec61 subunit beta [K09481]
* hyou1 (110169072): hypoxia up-regulated 1 [K09486]
* hsp90b1 (110169511): heat shock protein 90kDa beta [K09487]
* hspa5 (110160447): 78 kDa glucose-regulated protein [K09490; EC 5.6.1.10]
* dnaja1 (110165353): DnaJ homolog subfamily A member 1 [K09502]
* dnaja2b (110169153): dnaJ homolog subfamily A member 2-like [K09503]
* dnaja2a (110175234): dnaJ homolog subfamily A member 2 [K09503]
* dnajb1a (110167111): dnaJ homolog subfamily B member 1-like [K09507]
* dnajb2 (110156163): DnaJ homolog subfamily B member 2 [K09508]
* dnajb11 (110170592): DnaJ homolog subfamily B member 11 [K09517]
* dnajb12b (110158749): DnaJ homolog subfamily B member 12 [K09518]
* dnajb12a (110173617): DnaJ homolog subfamily B member 12 [K09518]
* dnajc1 (110175045): DnaJ homolog subfamily C member 1 [K09521]
* dnajc3b (110171967): DnaJ homolog subfamily C member 3 [K09523]
* dnajc3a (110173149): DnaJ homolog subfamily C member 3 [K09523]
* 110170956: dnaJ homolog subfamily C member 5-like [K09525]
* dnajc10 (110164051): DnaJ homolog subfamily C member 10 [K09530; EC 1.8.4.-]
* sec63 (110175850): translocation protein SEC63 [K09540]
* cryaa (110175637): crystallin, alpha A [K09541]
* hspb6 (110171826): crystallin, alpha B [K09542]
* bag1 (110164181): BCL2-associated athanogene 1 [K09555]
* bag2 (110157122): BCL2-associated athanogene 2 [K09556]
* stub1 (110159571): E3 ubiquitin-protein ligase CHIP [K09561; EC 2.3.2.27]
* hspbp1 (110158247): hsp70-interacting protein [K09562]
* p4hb (110173819): protein disulfide-isomerase [K09580; EC 5.3.4.1]
* pdia4 (110160912): protein disulfide-isomerase A4 [K09582; EC 5.3.4.1]
* pdia6 (110174840): protein disulfide-isomerase A6 [K09584; EC 5.3.4.1]
* lman1 (110160487): lectin, mannose-binding 1 [K10080]
* lman2 (110160790): lectin, mannose-binding 2 [K10082]
* edem1 (110168623): ER degradation enhancer, mannosidase alpha-like 1 [K10084]
* edem2 (110157998): ER degradation enhancer, mannosidase alpha-like 2 [K10085]
* os9 (110168368): protein OS-9 [K10088]
* fbxo2 (110165822): F-box only protein 2-like [K10099]
* 110164774: F-box only protein 44-like isoform X1 [K10100]
* 110164791: F-box only protein 6-like [K10100]
* 110163339: ubiquitin-conjugating enzyme E2 G1-like [K10575; EC 2.3.2.23]
* ube2g1a (110165071): ubiquitin-conjugating enzyme E2 G1 [K10575; EC 2.3.2.23]
* 110174175: ubiquitin-conjugating enzyme E2 G1-like [K10575; EC 2.3.2.23]
* ube2j1 (110164281): ubiquitin-conjugating enzyme E2 J1 [K10578; EC 2.3.2.23]
* ube4b (110164556): ubiquitin conjugation factor E4 B [K10597; EC 2.3.2.27]
* syvn1 (110168339): E3 ubiquitin-protein ligase synoviolin [K10601; EC 2.3.2.27]
* amfr (110175222): E3 ubiquitin-protein ligase AMFR [K10636; EC 2.3.2.36]
* marchf6 (110160919): E3 ubiquitin-protein ligase MARCH6 isoform X1 [K10661; EC 2.3.2.27]
* 110170399: E3 ubiquitin-protein ligase MARCH6-like [K10661; EC 2.3.2.27]
* rnf185 (110160496): E3 ubiquitin-protein ligase RNF185 [K10666; EC 2.3.2.27]
* rnf5 (110173287): E3 ubiquitin-protein ligase RNF5 [K10666; EC 2.3.2.27]
* 110160538: UV excision repair protein RAD23 homolog B-like [K10839]
* 110173249: ERO1-like protein alpha [K10950; EC 1.8.4.-]
* 110168378: protein transport protein Sec61 subunit alpha-like [K10956]
* 110171115: protein transport protein Sec61 subunit alpha-like 1 [K10956]
* ero1b (110165129): ERO1-like protein beta [K10976; EC 1.8.4.-]
* derl1 (110171615): Derlin-1 [K11519]
* uggt1 (110153637): UDP-glucose:glycoprotein glucosyltransferase 1 [K11718; EC 2.4.1.-]
* uggt2 (110173157): UDP-glucose:glycoprotein glucosyltransferase 2 [K11718; EC 2.4.1.-]
* atxn3 (110155278): ataxin-3-like isoform X1 [K11863; EC 3.4.22.-]
* sec62 (110164169): translocation protein SEC62 [K12275]
* rpn1 (110165765): dolichyl-diphosphooligosaccharide---protein glycosyltransferase subunit 1 (ribophorin I) [K12666]
* rpn2 (110165716): dolichyl-diphosphooligosaccharide---protein glycosyltransferase subunit 2 (ribophorin II) [K12667]
* dad1 (110170450): dolichyl-diphosphooligosaccharide---protein glycosyltransferase subunit DAD1/OST2 [K12668]
* ddost (110157983): dolichyl-diphosphooligosaccharide---protein glycosyltransferase subunit DDOST/WBP1 [K12670]
* ssr1 (110166934): translocon-associated protein subunit alpha [K13249]
* 110171294: translocon-associated protein subunit alpha [K13249]
* ssr2 (110167920): translocon-associated protein subunit beta [K13250]
* ssr3 (110171873): translocon-associated protein subunit gamma [K13251]
* vcp (110156681): transitional endoplasmic reticulum ATPase [K13525]
* 110166123: transitional endoplasmic reticulum ATPase [K13525]
* yod1 (110154634): ubiquitin thioesterase OTU1 [K13719; EC 3.1.2.-]
* txndc5 (110160902): thioredoxin domain-containing protein 5 [K13984; EC 5.3.4.1]
* derl2 (110161547): Derlin-2/3 [K13989]
* ckap4 (110161805): cytoskeleton-associated protein 4 [K13999]
* rrbp1a (110156844): ribosome-binding protein 1 [K14000]
* sil1 (110158947): nucleotide exchange factor SIL1 [K14001]
* 110158268: prolactin regulatory element-binding protein [K14003]
* preb (110159084): prolactin regulatory element-binding protein [K14003]
* sec13 (110163441): protein transport protein SEC13 [K14004]
* sec31a (110157312): protein transport protein SEC31 [K14005]
* sec31b (110158739): protein transport protein SEC31 [K14005]
* sec24b (110155812): protein transport protein SEC24 [K14007]
* sec24d (110159312): protein transport protein SEC24 [K14007]
* sec24c (110159515): protein transport protein SEC24 [K14007]
* sec24a (110165638): protein transport protein SEC24 [K14007]
* erlec1 (110157040): endoplasmic reticulum lectin 1 [K14008]
* bcap31 (110157978): B-cell receptor-associated protein 31 [K14009]
* tram1 (110160916): translocating chain-associated membrane protein 1 [K14010]
* zgc:113278 (110164912): translocating chain-associated membrane protein 1 [K14010]
* ubxn6 (110174061): UBX domain-containing protein 6 [K14011]
* nsfl1c (110169143): UBX domain-containing protein 1 [K14012]
* svip (110169462): small VCP/p97-interacting protein [K14014]
* nploc4 (110160423): nuclear protein localization protein 4 [K14015]
* ufd1l (110155855): ubiquitin fusion degradation protein 1 [K14016]
* plaa (110159313): phospholipase A-2-activating protein [K14018]
* selenos (110162591): selenoprotein S [K14025]
* sel1l (110155055): SEL1 protein [K14026]
* herpud1 (110169394): homocysteine-responsive endoplasmic reticulum-resident ubiquitin-like domain member 1 protein [K14027]
* magt1 (110155798): dolichyl-diphosphooligosaccharide---protein glycosyltransferase subunit MAGT1/TUSC3 [K19478]
* tusc3 (110166202): dolichyl-diphosphooligosaccharide---protein glycosyltransferase subunit MAGT1/TUSC3 [K19478]
* man1b1b (110154656): endoplasmic reticulum mannosyl-oligosaccharide 1,2-alpha-mannosidase isoform X1 [K23741; EC 3.2.1.209]
* 110164288: endoplasmic reticulum mannosyl-oligosaccharide 1,2-alpha-mannosidase-like [K23741; EC 3.2.1.209]
* ubxn1 (110158966): UBX domain-containing protein 1/4 [K24348]
* ubxn4 (110161893): UBX domain-containing protein 1/4 [K24348]
* ostc (110159303): oligosaccharyltransferase complex subunit OSTC [K26501]
* tmem258 (110167703): transmembrane protein 258 [K26502]
* krtcap2 (110163123): dolichyl-diphosphooligosaccharide--protein glycosyltransferase subunit KCP2 [K28202]

Name of this pathway: Protein processing in endoplasmic reticulum - Boleophthalmus pectinirostris (great blue-spotted mudskipper)
KEGG pathway bpec04141
Class: Genetic Information Processing > Folding, sorting and degradation
